A KEGG organism pathway
Organism: Alistipes sp. dk3624 (Prokaryotes > Bacteria > Bacteroidota > Alistipes)
Derived from the reference map by orthology, which does not show that the pathway is active here.

Reaction sequence 1:
(1) Carbamoyl phosphate + L-Ornithine => L-Citrulline. Carbamoyl phosphate + L-Ornithine <=> Orthophosphate + L-Citrulline (R01398, EC 2.1.3.3). Catalysed by ornithine carbamoyltransferase: argF (GFH31_03185).
(2) L-Citrulline + L-Aspartate => N-(L-Arginino)succinate. ATP + L-Citrulline + L-Aspartate <=> AMP + Diphosphate + N-(L-Arginino)succinate (R01954, EC 6.3.4.5). Catalysed by argininosuccinate synthase: GFH31_05240.
(3) N-(L-Arginino)succinate => L-Arginine + Fumarate. N-(L-Arginino)succinate <=> Fumarate + L-Arginine (R01086, EC 4.3.2.1). Catalysed by argininosuccinate lyase: argH (GFH31_11735).

Reaction sequence 2 (genes listed for only part of it):
(1) L-Glutamate => N-Acetyl-L-glutamate. Reaction R00259. No gene is listed for this step.
(2) N-Acetyl-L-glutamate => N-Acetyl-L-glutamate 5-phosphate. ATP + N-Acetyl-L-glutamate <=> ADP + N-Acetyl-L-glutamate 5-phosphate (R02649, EC 2.7.2.8). Catalysed by acetylglutamate kinase: argB (GFH31_05220).
(3) N-Acetyl-L-glutamate 5-phosphate => N-Acetyl-L-glutamate 5-semialdehyde. N-Acetyl-L-glutamate 5-semialdehyde + Orthophosphate + NADP+ <=> N-Acetyl-L-glutamate 5-phosphate + NADPH + H+ (R03443, EC 1.2.1.38). Catalysed by N-acetyl-gamma-glutamyl-phosphate reductase: GFH31_05230.
(4) N-Acetyl-L-glutamate 5-semialdehyde => N-Acetylornithine. N-Acetylornithine + 2-Oxoglutarate <=> N-Acetyl-L-glutamate 5-semialdehyde + L-Glutamate (R02283, EC 2.6.1.11). Catalysed by acetylornithine/N-succinyldiaminopimelate aminotransferase: GFH31_05225.
(5) N-Acetylornithine + Carbamoyl phosphate => N-Acetyl-L-citrulline. Reaction R07245. No gene is listed for this step.
(6) N-Acetyl-L-citrulline => L-Citrulline. N-Acetyl-L-citrulline + H2O <=> Acetate + L-Citrulline (R09107, EC 3.5.1.16). Catalysed by acetylornithine deacetylase: GFH31_11745.
(7) L-Citrulline + L-Aspartate => N-(L-Arginino)succinate. Reaction R01954 (GFH31_05240), as in step 2 of reaction sequence 1.
(8) N-(L-Arginino)succinate => L-Arginine + Fumarate. Reaction R01086 (argH), as in step 3 of reaction sequence 1.

Reaction sequence 3 (genes listed for only part of it):
(1) Ammonia => L-Glutamine. ATP + L-Glutamate + Ammonia <=> ADP + Orthophosphate + L-Glutamine (R00253, EC 6.3.1.2). Catalysed by glutamine synthetase: GFH31_01775, GFH31_12650.
(2) L-Glutamine => Carbamoyl phosphate. 2 ATP + L-Glutamine + HCO3- + H2O <=> 2 ADP + Orthophosphate + L-Glutamate + Carbamoyl phosphate (R00575, EC 6.3.5.5). Catalysed by carbamoyl-phosphate synthase large subunit: carB (GFH31_04875), carB (GFH31_10345); carbamoyl-phosphate synthase small subunit: carA (GFH31_10350).
(3) Carbamoyl phosphate => L-Citrulline. Reaction R01398 (argF), as in step 1 of reaction sequence 1.
(4) L-Citrulline => N-(L-Arginino)succinate. Reaction R01954 (GFH31_05240), as in step 2 of reaction sequence 1.
(5) N-(L-Arginino)succinate => L-Arginine. Reaction R01086 (argH), as in step 3 of reaction sequence 1.
(6) L-Arginine => CO2 + Ammonia. Reaction R13308. No gene is listed for this step.

Further reactions:
- N-Acetylornithine => L-Ornithine. N-Acetylornithine + H2O <=> Acetate + L-Ornithine (R00669, EC 3.5.1.16). Catalysed by acetylornithine deacetylase: GFH31_11745.
- L-Glutamate <=> Ammonia. L-Glutamate + NADP+ + H2O <=> 2-Oxoglutarate + Ammonia + NADPH + H+ (R00248, EC 1.4.1.4). Catalysed by glutamate dehydrogenase (NADP+): GFH31_07385.
- L-Glutamine => Ammonia. L-Glutamine + H2O <=> L-Glutamate + Ammonia (R00256, EC 3.5.1.2, 6.3.5.5). Catalysed by glutaminase: glsA (GFH31_12165); carbamoyl-phosphate synthase large subunit: carB; carbamoyl-phosphate synthase small subunit: carA.
- 2-Oxoglutarate => L-Glutamate. L-Aspartate + 2-Oxoglutarate <=> Oxaloacetate + L-Glutamate (R00355, EC 2.6.1.1). Catalysed by aspartate aminotransferase: GFH31_05540, GFH31_08235.

Compounds on the reference map, across all species:
CO2; Ammonia; L-Glutamate; 2-Oxoglutarate; L-Aspartate; L-Arginine; L-Glutamine; L-Ornithine; Urea; Fumarate; Carbamoyl phosphate; HCO3-; L-Citrulline; N-Acetylornithine; N-Acetyl-L-glutamate; Urea-1-carboxylate; N-Acetyl-L-glutamate 5-semialdehyde; N-(L-Arginino)succinate; N-Acetyl-L-glutamate 5-phosphate; N-Acetyl-L-citrulline; LysW-L-glutamate; LysW-L-glutamyl 5-phosphate; LysW-L-glutamate 5-semialdehyde; LysW-L-ornithine

This pathway is Arginine biosynthesis - Alistipes sp. dk3624.
KEGG pathway ald00220
Class: Metabolism > Amino acid metabolism

Modules complete in this genome:
- Arginine biosynthesis, ornithine => arginine (M00844)

Related pathways:
- Citrate cycle (TCA cycle); Pyrimidine metabolism; Alanine, aspartate and glutamate metabolism; Arginine and proline metabolism; D-Amino acid metabolism; Nitrogen metabolism
